Organism: Sphingobacterium siyangense. Proteins placed by automatic annotation (unreviewed entries).

Sub-pathway: L-homocysteine from O-succinyl-L-homoserine
Step 1 of 1. Genes: metZ (BCY89_10320, A0A420FM58)
  O-succinyl-L-homoserine + hydrogen sulfide = L-homocysteine + succinate [RHEA:27826]

Sub-pathway: L-homoserine from L-aspartate
Step 1 of 3: aspartate kinase (EC 2.7.2.4). Genes: BCY89_15745 (A0A420FFJ6), BCY89_08230 (A0A420FPM1)
  L-aspartate + ATP = 4-phospho-L-aspartate + ADP [RHEA:23776]
Step 1 of 3: aspartate kinase (EC 2.7.2.4); homoserine dehydrogenase (EC 1.1.1.3). Genes: BCY89_22760 (A0A420G4N9)
  L-aspartate + ATP = 4-phospho-L-aspartate + ADP [RHEA:23776]
  L-homoserine + NAD(+) = L-aspartate 4-semialdehyde + NADH + H(+) [RHEA:15757]
  L-homoserine + NADP(+) = L-aspartate 4-semialdehyde + NADPH + H(+) [RHEA:15761]
Step 2 of 3: aspartate-semialdehyde dehydrogenase (EC 1.2.1.11). Genes: asd (BCY89_11205, A0A420FMM0)
  L-aspartate 4-semialdehyde + phosphate + NADP(+) = 4-phospho-L-aspartate + NADPH + H(+) [RHEA:24284]
Step 3 of 3: homoserine dehydrogenase (EC 1.1.1.3). Genes: BCY89_03085 (A0A420GBB8)
  L-homoserine + NADP(+) = L-aspartate 4-semialdehyde + NADPH + H(+) [RHEA:15761]

Sub-pathway: L-methionine from L-homocysteine (MetE route)
Step 1 of 1: 5-methyltetrahydropteroyltriglutamate--homocysteine S-methyltransferase (EC 2.1.1.14). Genes: metE (BCY89_21660, A0A420G754)
  5-methyltetrahydropteroyltri-L-glutamate + L-homocysteine = tetrahydropteroyltri-L-glutamate + L-methionine [RHEA:21196]

Sub-pathway: O-acetyl-L-homoserine from L-homoserine
Step 1 of 1: homoserine O-acetyltransferase (EC 2.3.1.31). Genes: metAA (BCY89_06680, A0A420FWK2), metXA (BCY89_03090, A0A420GBD1)
  L-homoserine + acetyl-CoA = O-acetyl-L-homoserine + CoA [RHEA:13701]

Pathway: L-methionine biosynthesis via de novo pathway (amino-acid biosynthesis) in Sphingobacterium siyangense.
